Ether lipid metabolism - Acinetobacter pittii
KEGG pathway acc00565
Organism: Acinetobacter pittii (Prokaryotes > Bacteria > other Gammaproteobacteria > Acinetobacter)
Genes are placed on KEGG's reference pathway by orthology. The organism may not use every step.
Class: Metabolism > Lipid metabolism

[Reactions]
* O-1-Alk-1-enyl-2-acyl-sn-glycero-3-phosphoethanolamine => 1-(1-Alkenyl)-sn-glycero-3-phosphoethanolamine. O-1-Alk-1-enyl-2-acyl-sn-glycero-3-phosphoethanolamine + H2O <=> 1-(1-Alkenyl)-sn-glycero-3-phosphoethanolamine + Carboxylate (R07379, EC 3.1.1.4). Catalysed by phospholipase A1/A2: pldA (BDGL_001400).
* O-1-Alk-1-enyl-2-acyl-sn-glycero-3-phosphoethanolamine => 1-Alkenyl-2-acylglycerol. O-1-Alk-1-enyl-2-acyl-sn-glycero-3-phosphoethanolamine + H2O <=> 1-Alkenyl-2-acylglycerol + Ethanolamine phosphate (R07381, EC 3.1.4.3). Catalysed by phospholipase C: plcN (BDGL_002961), plcN (BDGL_001526).
* 1-Radyl-2-acyl-sn-glycero-3-phosphocholine => 1-Organyl-2-lyso-sn-glycero-3-phosphocholine. 1-Radyl-2-acyl-sn-glycero-3-phosphocholine + H2O <=> 1-Organyl-2-lyso-sn-glycero-3-phosphocholine + Carboxylate (R07387, EC 3.1.1.4). Catalysed by phospholipase A1/A2: pldA.

[Compounds on the reference map, across all species]
sn-Glycero-3-phosphocholine; Plasmenylcholine; sn-Glycero-3-phosphoethanolamine; 2-Acetyl-1-alkyl-sn-glycero-3-phosphate; 1-Alkyl-sn-glycerol; 1-Alkyl-2-acylglycerol; Acylglycerone phosphate; 1-Alkenyl-2-acylglycerol; O-Alkylglycerone phosphate; 1-Alkyl-2-acetyl-sn-glycerol; 1-Alkyl-sn-glycero-3-phosphate; 1-Organyl-2-lyso-sn-glycero-3-phosphocholine; 1-O-Alkyl-2-acetyl-3-acyl-sn-glycerol; 1-Alkyl-2-acylglycerophosphoethanolamine; 1-(1-Alkenyl)-sn-glycero-3-phosphocholine; 2-Acetyl-1-alkyl-sn-glycero-3-phosphocholine; 1-(1-Alkenyl)-sn-glycero-3-phosphoethanolamine; O-1-Alk-1-enyl-2-acyl-sn-glycero-3-phosphoethanolamine; 1-Radyl-2-acyl-sn-glycero-3-phosphocholine; 2-Acyl-1-alkyl-sn-glycero-3-phosphate; 1-(1-Alkenyl)-sn-glycerol; 1-(1-Alkenyl)-sn-glycero-3-phosphate; 2-Acyl-1-(1-alkenyl)-sn-glycero-3-phosphate; Seminolipid; Galactosyl-1-alkyl-2-acylglycerol

[Related pathways]
* Glycerophospholipid metabolism
